Pathway: Valine, leucine and isoleucine degradation - Ideonella dechloratans
KEGG pathway idc00280
Organism: Ideonella dechloratans (Prokaryotes > Bacteria > Betaproteobacteria > Ideonella)
Derived from the reference map by orthology, which does not show that the pathway is active here.
Class: Metabolism > Amino acid metabolism

Leucine degradation, leucine => acetoacetate + acetyl-CoA (module M00036, partly present)
(1) L-Leucine <=> 4-Methyl-2-oxopentanoate. L-Leucine + 2-Oxoglutarate <=> 4-Methyl-2-oxopentanoate + L-Glutamate (R01090, EC 2.6.1.42). Catalysed by branched-chain amino acid aminotransferase: LRM40_01530, LRM40_10810.
(2) 4-Methyl-2-oxopentanoate + Enzyme N6-(lipoyl)lysine => [Dihydrolipoyllysine-residue (2-methylpropanoyl)transferase] S-(3-methylbutanoyl)dihydrolipoyllysine. Reaction R07601 then R07602. No gene is listed for this step.
(3) [Dihydrolipoyllysine-residue (2-methylpropanoyl)transferase] S-(3-methylbutanoyl)dihydrolipoyllysine => 3-Methylbutanoyl-CoA + Enzyme N6-(dihydrolipoyl)lysine. Reaction R04097. No gene is listed for this step.
(4) Enzyme N6-(dihydrolipoyl)lysine => Enzyme N6-(lipoyl)lysine. Enzyme N6-(dihydrolipoyl)lysine + NAD+ <=> Enzyme N6-(lipoyl)lysine + NADH + H+ (R07618, EC 1.8.1.4). Catalysed by dihydrolipoyl dehydrogenase: lpdA (LRM40_09220), lpdA (LRM40_11175).
(5) From the product of step 3: 3-Methylbutanoyl-CoA => 3-Methylcrotonyl-CoA. 3-Methylbutanoyl-CoA + FAD <=> 3-Methylcrotonyl-CoA + FADH2 (R04095, EC 1.3.8.4, 1.3.8.7). Catalysed by acyl-CoA dehydrogenase: LRM40_21240; isovaleryl-CoA dehydrogenase: LRM40_06450.
(6) 3-Methylcrotonyl-CoA => 3-Methylglutaconyl-CoA. ATP + 3-Methylcrotonyl-CoA + HCO3- <=> ADP + Orthophosphate + 3-Methylglutaconyl-CoA (R04138, EC 6.4.1.4). Catalysed by 3-methylcrotonyl-CoA carboxylase alpha subunit: LRM40_06430; 3-methylcrotonyl-CoA carboxylase beta subunit: LRM40_06440.
(7) 3-Methylglutaconyl-CoA <=> (S)-3-Hydroxy-3-methylglutaryl-CoA. (S)-3-Hydroxy-3-methylglutaryl-CoA <=> 3-Methylglutaconyl-CoA + H2O (R02085, EC 4.2.1.18). Catalysed by methylglutaconyl-CoA hydratase: LRM40_06435.
(8) (S)-3-Hydroxy-3-methylglutaryl-CoA => Acetoacetate. (S)-3-Hydroxy-3-methylglutaryl-CoA <=> Acetyl-CoA + Acetoacetate (R01360, EC 4.1.3.4). Catalysed by hydroxymethylglutaryl-CoA lyase: LRM40_06425.

Propanoyl-CoA metabolism, propanoyl-CoA => succinyl-CoA (module M00741, partly present)
(1) Propanoyl-CoA => (S)-Methylmalonyl-CoA. ATP + Propanoyl-CoA + HCO3- <=> ADP + Orthophosphate + (S)-Methylmalonyl-CoA (R01859, EC 6.4.1.3). Catalysed by propionyl-CoA carboxylase alpha subunit: LRM40_07960; propionyl-CoA carboxylase beta subunit: LRM40_07955.
(2) (S)-Methylmalonyl-CoA <=> (R)-Methylmalonyl-CoA. Reaction R02765. No gene is listed for this step.
(3) (R)-Methylmalonyl-CoA <=> Succinyl-CoA (R00833, EC 5.4.99.2). Catalysed by methylmalonyl-CoA mutase: scpA (LRM40_07940).

Further reactions
  (S)-2-Methylbutanoyl-CoA => 2-Methylbut-2-enoyl-CoA. (S)-2-Methylbutanoyl-CoA + Acceptor <=> 2-Methylbut-2-enoyl-CoA + Reduced acceptor (R03172, EC 1.3.8.1, 1.3.8.7). Catalysed by butyryl-CoA dehydrogenase: LRM40_03005; acyl-CoA dehydrogenase: LRM40_21240.
  2-Methylbut-2-enoyl-CoA => (2S,3S)-3-Hydroxy-2-methylbutanoyl-CoA. (2S,3S)-3-Hydroxy-2-methylbutanoyl-CoA <=> 2-Methylbut-2-enoyl-CoA + H2O (R04204, EC 4.2.1.17). Catalysed by enoyl-CoA hydratase: LRM40_05235.
  2-Methylacetoacetyl-CoA => Propanoyl-CoA + Acetyl-CoA. Propanoyl-CoA + Acetyl-CoA <=> CoA + 2-Methylacetoacetyl-CoA (R00927, EC 2.3.1.16). Catalysed by acetyl-CoA acyltransferase: LRM40_04420.
  Acetyl-CoA <=> Acetoacetyl-CoA. 2 Acetyl-CoA <=> CoA + Acetoacetyl-CoA (R00238, EC 2.3.1.16, 2.3.1.9). Catalysed by acetyl-CoA C-acetyltransferase: LRM40_02990; acetyl-CoA acyltransferase: LRM40_04420.
  2-Methylpropanoyl-CoA => 2-Methylprop-2-enoyl-CoA. 2-Methylpropanoyl-CoA + Acceptor <=> 2-Methylprop-2-enoyl-CoA + Reduced acceptor (R02661, EC 1.3.8.1, 1.3.8.7). Catalysed by butyryl-CoA dehydrogenase: LRM40_03005; acyl-CoA dehydrogenase: LRM40_21240.
  2-Methylprop-2-enoyl-CoA => (S)-3-Hydroxyisobutyryl-CoA. 2-Methylprop-2-enoyl-CoA + H2O <=> (S)-3-Hydroxyisobutyryl-CoA (R04224, EC 4.2.1.17). Catalysed by enoyl-CoA hydratase: LRM40_05235.
  (S)-3-Hydroxyisobutyrate <=> (S)-Methylmalonate semialdehyde. (S)-3-Hydroxyisobutyrate + NAD+ <=> (S)-Methylmalonate semialdehyde + NADH + H+ (R05066, EC 1.1.1.31). Catalysed by 3-hydroxyisobutyrate dehydrogenase: LRM40_00795.
  3-Methylcrotonyl-CoA <=> 3-Hydroxyisovaleryl-CoA. 3-Hydroxyisovaleryl-CoA <=> 3-Methylcrotonyl-CoA + H2O (R04137, EC 4.2.1.17). Catalysed by enoyl-CoA hydratase: LRM40_05235.
  Acetoacetate <=> Acetoacetyl-CoA. Succinyl-CoA + Acetoacetate <=> Succinate + Acetoacetyl-CoA (R00410, EC 2.8.3.5). Catalysed by 3-oxoacid CoA-transferase subunit A: LRM40_08555; 3-oxoacid CoA-transferase subunit B: LRM40_08560.
  L-Valine <=> 3-Methyl-2-oxobutanoic acid. L-Valine + 2-Oxoglutarate <=> 3-Methyl-2-oxobutanoic acid + L-Glutamate (R01214, EC 2.6.1.42). Catalysed by branched-chain amino acid aminotransferase: LRM40_01530, LRM40_10810.
  2-Methyl-3-oxopropanoate => Propanoyl-CoA. 2-Methyl-3-oxopropanoate + CoA + NAD+ <=> Propanoyl-CoA + CO2 + NADH + H+ (R00922, EC 1.2.1.27). Catalysed by malonate-semialdehyde dehydrogenase (acetylating) / methylmalonate-semialdehyde dehydrogenase: LRM40_01195.
  L-Isoleucine <=> (S)-3-Methyl-2-oxopentanoic acid. L-Isoleucine + 2-Oxoglutarate <=> (S)-3-Methyl-2-oxopentanoic acid + L-Glutamate (R02199, EC 2.6.1.42). Catalysed by branched-chain amino acid aminotransferase: LRM40_01530, LRM40_10810.
  L-3-Aminoisobutanoate <=> (S)-Methylmalonate semialdehyde. L-Alanine + (S)-Methylmalonate semialdehyde <=> Pyruvate + L-3-Aminoisobutanoate (R04187, EC 2.6.1.18). Catalysed by beta-alanine--pyruvate transaminase: LRM40_04525.
